Organism: Mucilaginibacter ginsenosidivorax. Proteins placed by automatic annotation (unreviewed entries).

Sub-pathway: protoheme from protoporphyrin-IX
Step 1 of 1: protoporphyrin ferrochelatase (EC 4.98.1.1); coproporphyrin ferrochelatase (EC 4.99.1.9). Genes: hemH (FSB76_16675, A0A5B8W3N6)
  heme b + 2 H(+) = protoporphyrin IX + Fe(2+) [RHEA:22584]
  Fe-coproporphyrin III + 2 H(+) = coproporphyrin III + Fe(2+) [RHEA:49572]

Pathway: protoheme biosynthesis (porphyrin-containing compound metabolism) in Mucilaginibacter ginsenosidivorax.
